Organism: Oryza sativa Kitaake
Source: MapMan bin assignment (PLAZA 5.0)

Genes assigned to this bin (1):
- OsKitaake07g156200

MapMan bin: Protein modification > phosphorylation > protein kinase (BUB)
Identifier: 18.4.8
Parent bin: Protein modification > phosphorylation
